Organism: Danio rerio

Receptors in cell-cell communication lists:
- kita (Mast/stem cell growth factor receptor kita): listed by CellChatDB, ConnectomeDB2025; KIT signalling; secreted signaling; KEGG: mmu04080; inferred from the human pair; PMID 1698556, 1375232, 7680037
- kitb: listed by CellChatDB; KIT signalling; secreted signaling; KEGG: mmu04080

Ligand: kitlga